Organism: Prasinoderma coloniale
Source: MapMan bin assignment (PLAZA 5.0)

Genes assigned to this bin (1):
- PRCOL_00005439

MapMan bin: Protein translocation > nucleus > nucleocytoplasmic transport > cargo receptor activities > export karyopherin (XPO3/XPOT)
Identifier: 23.5.1.2.11
Parent bin: Protein translocation > nucleus > nucleocytoplasmic transport > cargo receptor activities
